# Glyoxylate and dicarboxylate metabolism - Shinella sumterensis
KEGG pathway ssum00630
Organism: Shinella sumterensis (Prokaryotes > Bacteria > Alphaproteobacteria > Shinella)
Projected from a reference pathway through KEGG orthologs, so not all of it need apply to this organism.
Class: Metabolism > Carbohydrate metabolism

Glyoxylate cycle (module M00012, complete in this genome)
1. Acetyl-CoA + Oxaloacetate <=> Citrate. Citrate + CoA <=> Acetyl-CoA + H2O + Oxaloacetate (R00351, EC 2.3.3.1). Catalysed by citrate synthase: gltA (Q9314_01835).
2. Citrate <=> cis-Aconitate. Citrate <=> cis-Aconitate + H2O (R01325, EC 4.2.1.3). Catalysed by aconitate hydratase A / 2-methylisocitrate dehydratase: acnA (Q9314_11505).
3. cis-Aconitate <=> Isocitrate. Isocitrate <=> cis-Aconitate + H2O (R01900, EC 4.2.1.3). Catalysed by aconitate hydratase A / 2-methylisocitrate dehydratase: acnA.
4. Isocitrate => Glyoxylate. Isocitrate <=> Succinate + Glyoxylate (R00479, EC 4.1.3.1). Catalysed by isocitrate/methylisocitrate lyase: aceA (Q9314_07495).
5. Acetyl-CoA + Glyoxylate <=> (S)-Malate. (S)-Malate + CoA <=> Acetyl-CoA + H2O + Glyoxylate (R00472, EC 2.3.3.9). Catalysed by malate synthase: Q9314_10285.
6. (S)-Malate <=> Oxaloacetate. (S)-Malate + NAD+ <=> Oxaloacetate + NADH + H+ (R00342, EC 1.1.1.37). Catalysed by malate dehydrogenase: mdh (Q9314_12755).

Propanoyl-CoA metabolism, propanoyl-CoA => succinyl-CoA (module M00741, complete in this genome)
1. Propanoyl-CoA => (S)-Methylmalonyl-CoA. ATP + Propanoyl-CoA + HCO3- <=> ADP + Orthophosphate + (S)-Methylmalonyl-CoA (R01859, EC 6.4.1.3). Catalysed by propionyl-CoA carboxylase alpha subunit: Q9314_02190; propionyl-CoA carboxylase beta subunit: Q9314_02235; acetyl-CoA/propionyl-CoA/long-chain acyl-CoA carboxylase, biotin carboxylase, biotin carboxyl carrier protein: Q9314_21640.
2. (S)-Methylmalonyl-CoA => (R)-Methylmalonyl-CoA. (R)-Methylmalonyl-CoA <=> (S)-Methylmalonyl-CoA (R02765, EC 5.1.99.1). Catalysed by methylmalonyl-CoA/ethylmalonyl-CoA epimerase: mce (Q9314_03610).
3. (R)-Methylmalonyl-CoA <=> Succinyl-CoA (R00833, EC 5.4.99.2). Catalysed by methylmalonyl-CoA mutase: Q9314_05930, scpA (Q9314_05935).

Further reactions
* Acetyl-CoA => Acetoacetyl-CoA. 2 Acetyl-CoA <=> CoA + Acetoacetyl-CoA (R00238, EC 2.3.1.9). Catalysed by acetyl-CoA C-acetyltransferase: Q9314_06550, Q9314_08515, Q9314_11570, Q9314_12165, Q9314_25515, Q9314_26955.
* Acetoacetyl-CoA => (R)-3-Hydroxybutanoyl-CoA. (R)-3-Hydroxybutanoyl-CoA + NADP+ <=> Acetoacetyl-CoA + NADPH + H+ (R01977, EC 1.1.1.36). Catalysed by acetoacetyl-CoA reductase: Q9314_11565, phbB (Q9314_12170).
* (2S)-Ethylmalonyl-CoA <=> (2R)-Ethylmalonyl-CoA (R09979, EC 5.1.99.1). Catalysed by methylmalonyl-CoA/ethylmalonyl-CoA epimerase: mce.
* 2-Phosphoglycolate => Glycolate. 2-Phosphoglycolate + H2O <=> Glycolate + Orthophosphate (R01334, EC 3.1.3.18). Catalysed by phosphoglycolate phosphatase: Q9314_02245, Q9314_06835, Q9314_18585, gph (Q9314_22255).
* Glycolate + Oxygen <=> Glyoxylate + Hydrogen peroxide (R00475, EC 1.1.3.15). Catalysed by glycolate dehydrogenase FAD-linked subunit: Q9314_07015; glycolate dehydrogenase FAD-binding subunit: Q9314_07010; glycolate dehydrogenase iron-sulfur subunit: glcF (Q9314_07000).
* Hydrogen peroxide => Oxygen. 2 Hydrogen peroxide <=> Oxygen + 2 H2O (R00009, EC 1.11.1.6). Catalysed by catalase: catE (Q9314_20760).
* Glycine => L-Serine. 5,10-Methylenetetrahydrofolate + Glycine + H2O <=> Tetrahydrofolate + L-Serine (R00945, EC 2.1.2.1). Catalysed by glycine hydroxymethyltransferase: glyA (Q9314_04165).
* Hydroxypyruvate => D-Glycerate. D-Glycerate + NAD+ <=> Hydroxypyruvate + NADH + H+ (R01388, EC 1.1.1.26, 1.1.1.81). Catalysed by glyoxylate reductase: Q9314_08825; glyoxylate/hydroxypyruvate reductase: Q9314_10075, Q9314_23085.
* Hydroxypyruvate => D-Glycerate. D-Glycerate + NADP+ <=> Hydroxypyruvate + NADPH + H+ (R01392, EC 1.1.1.79, 1.1.1.81). Catalysed by glyoxylate/hydroxypyruvate reductase: Q9314_10075, Q9314_23085.
* Glycine => Ammonia. Glycine + Tetrahydrofolate + NAD+ <=> 5,10-Methylenetetrahydrofolate + Ammonia + CO2 + NADH + H+ (R01221, EC 1.4.1.27). Catalysed by glycine cleavage system P protein (glycine dehydrogenase): gcvP (Q9314_00265); dihydrolipoyl dehydrogenase: lpdA (Q9314_00555), lpdA (Q9314_12800), lpdA (Q9314_22250); glycine cleavage system T protein (aminomethyltransferase): gcvT (Q9314_00275), gcvT (Q9314_27220); glycine cleavage system H protein: gcvH (Q9314_00270).
* Glyoxylate => 2-Hydroxy-3-oxopropanoate. 2 Glyoxylate <=> 2-Hydroxy-3-oxopropanoate + CO2 (R00013, EC 4.1.1.47). Catalysed by tartronate-semialdehyde synthase: gcl (Q9314_10145).
* Oxalate => Formate. Oxalate <=> Formate + CO2 (R00522, EC 4.1.1.2). Catalysed by oxalate decarboxylase: Q9314_02535.
* Formate <=> CO2. Formate + NAD+ <=> H+ + CO2 + NADH (R00519, EC 1.17.1.9). Catalysed by formate dehydrogenase major subunit: fdhF (Q9314_13495); formate dehydrogenase iron-sulfur subunit: Q9314_13500; formate dehydrogenase subunit delta: Q9314_13485; formate dehydrogenase subunit gamma: Q9314_13505.
* Glycolaldehyde <=> Glycolate. Glycolaldehyde + NAD+ + H2O <=> Glycolate + NADH + H+ (R01333, EC 1.2.1.21). Catalysed by lactaldehyde dehydrogenase / glycolaldehyde dehydrogenase: Q9314_18895.
* Glycolate <=> Glyoxylate. Glycolate + NADP+ <=> Glyoxylate + NADPH + H+ (R00465, EC 1.1.1.79). Catalysed by glyoxylate/hydroxypyruvate reductase: Q9314_10075, Q9314_23085.
* Glycolate => Glyoxylate. Glycolate + Acceptor <=> Glyoxylate + Reduced acceptor (R00476, EC 1.1.99.14). Catalysed by glycolate dehydrogenase FAD-linked subunit: Q9314_07015; glycolate dehydrogenase FAD-binding subunit: Q9314_07010; glycolate dehydrogenase iron-sulfur subunit: glcF.
* Glycolate <=> Glyoxylate. Glycolate + NAD+ <=> Glyoxylate + NADH + H+ (R00717, EC 1.1.1.26). Catalysed by glyoxylate reductase: Q9314_08825.
* L-Glutamate => L-Glutamine. ATP + L-Glutamate + Ammonia <=> ADP + Orthophosphate + L-Glutamine (R00253, EC 6.3.1.2). Catalysed by glutamine synthetase: glnA (Q9314_00945), Q9314_05240, Q9314_07525, Q9314_09060, Q9314_11340, Q9314_17180, Q9314_20095, Q9314_22555, glnT (Q9314_23020).
* Hydroxypyruvate <=> 2-Hydroxy-3-oxopropanoate (R01394, EC 5.3.1.22). Catalysed by hydroxypyruvate isomerase: hyi (Q9314_10140).
* D-Glycerate <=> 2-Hydroxy-3-oxopropanoate. D-Glycerate + NAD+ <=> 2-Hydroxy-3-oxopropanoate + NADH + H+ (R01745, EC 1.1.1.60). Catalysed by 2-hydroxy-3-oxopropionate reductase: Q9314_10135.
* D-Glycerate <=> 2-Hydroxy-3-oxopropanoate. D-Glycerate + NADP+ <=> 2-Hydroxy-3-oxopropanoate + NADPH + H+ (R01747, EC 1.1.1.60). Catalysed by 2-hydroxy-3-oxopropionate reductase: Q9314_10135.
* D-Glycerate => 2-Phospho-D-glycerate. D-Glycerate + ATP <=> 2-Phospho-D-glycerate + ADP (R08572, EC 2.7.1.165). Catalysed by glycerate 2-kinase: Q9314_10130.
* Acetate => Acetyl-CoA. ATP + Acetate + CoA <=> AMP + Diphosphate + Acetyl-CoA (R00235, EC 6.2.1.1). Catalysed by acetyl-CoA synthetase: acs (Q9314_10675), Q9314_12945.
* 4-Hydroxy-2-oxoglutarate <=> Pyruvate + Glyoxylate (R00470, EC 4.1.3.42). Catalysed by 2-dehydro-3-deoxyphosphogluconate aldolase / (4S)-4-hydroxy-2-oxoglutarate aldolase: Q9314_14385.
* N-Formylderivatives => Formate. N-Formyl-L-glutamate + H2O <=> Formate + L-Glutamate (R00525, EC 3.5.1.68). Catalysed by N-formylglutamate deformylase: hutG (Q9314_03845).
* N-Formylderivatives => Formate. 10-Formyltetrahydrofolate + H2O <=> Formate + Tetrahydrofolate (R00944, EC 3.5.1.10). Catalysed by formyltetrahydrofolate deformylase: purU (Q9314_11330), purU (Q9314_23025), purU (Q9314_26975).

Compounds on the reference map, across all species
Oxygen; CO2; Ammonia; Pyruvate; Acetyl-CoA; L-Glutamate; 2-Oxoglutarate; Hydrogen peroxide; Acetate; Oxaloacetate; Glycine; Succinate; Glyoxylate; L-Aspartate; Formate; L-Glutamine; L-Serine; Succinyl-CoA; Propanoyl-CoA; Glycerone phosphate; Butanoyl-CoA; (S)-Malate; Citrate; Glycolate; Hydroxypyruvate; 3-Phospho-D-glycerate; Oxalate; D-Glycerate; Glycolaldehyde; Isocitrate; Oxalyl-CoA; Acetoacetyl-CoA; cis-Aconitate; meso-Tartaric acid; 2-Phospho-D-glycerate; (S)-Methylmalonyl-CoA; Formyl-CoA; Crotonoyl-CoA; Pentanoyl-CoA; (R,R)-Tartaric acid; Dihydroxyfumarate; 2-Phosphoglycolate; 4-Hydroxy-2-oxoglutarate; 2-Hydroxy-3-oxopropanoate; D-Ribulose 1,5-bisphosphate; (R)-Methylmalonyl-CoA; Ethylene glycol; Mesaconate; 3-Ethylmalate; 3-Oxalomalate; 3-Propylmalate; Formyl phosphate; 2-Hydroxy-3-oxoadipate; 2-Hydroxy-3-oxosuccinate; trans-2,3-Epoxysuccinate; (R)-3-Hydroxybutanoyl-CoA; L-threo-3-Methylaspartate; L-Malyl-CoA; Iminoaspartate; L-erythro-3-Methylmalyl-CoA; 2-Methylfumaryl-CoA; N-Formylderivatives; (2S)-Ethylmalonyl-CoA; (2S)-Methylsuccinyl-CoA; D-erythro-3-Hydroxyaspartate; (2R)-Ethylmalonyl-CoA; D-Ribulose 1-phosphate

Modules complete in this genome
* Glyoxylate cycle (M00012)
* Propanoyl-CoA metabolism, propanoyl-CoA => succinyl-CoA (M00741)
* Glycine cleavage system (M00621)

Related pathways
* Glycolysis / Gluconeogenesis; Citrate cycle (TCA cycle); Pentose phosphate pathway; Ascorbate and aldarate metabolism; Fatty acid degradation; Purine metabolism; Alanine, aspartate and glutamate metabolism; Glycine, serine and threonine metabolism; Cysteine and methionine metabolism; Pyruvate metabolism; Carbon fixation by Calvin cycle; Vitamin B6 metabolism; Nitrogen metabolism
